Phosphonate and phosphinate metabolism in Achromobacter mucicolens
Subsystem of 1389922.10 (emmamglass/ProbioticsAndWomensHealth), a genome-scale metabolic model of Achromobacter mucicolens. It holds 3 reactions and 4 genes.
The model file names no subsystems; reactions are grouped by the subsystem or pathway that their identifiers have in BiGG, VMH, KEGG or MetaCyc, so a group may be only a fragment of its pathway.
Gene identifiers with a prefix, such as sfi:SFUL_4404, appear to be sequence matches in KEGG and can belong to other species.

1. acetyl-CoA:demethylphosphinothricin N-acetyltransferase, EC 2.3.1.-, 2.3.1.183
   Demethylphosphinothricin + Acetyl-CoA ⇌ N-Adpt + CoA + H+  (cytosol)
   Genes: ag:CAA35093 or sfi:SFUL_4404

2. (2-Aminoethyl)phosphonate:pyruvate aminotransferase, EC 2.6.1.37
   Ciliatine + Pyruvate ⇌ Phosphonoacetaldehyde + L-Alanine  (cytosol)
   Genes: achb:DVB37_03870

3. 2-Phosphonoacetaldehyde phosphonohydrolase, EC 3.11.1.1
   Phosphonoacetaldehyde + H2O → Phosphate + H+ + Acetaldehyde  (cytosol)
   Genes: asw:CVS48_27060

Genes: ag:CAA35093, sfi:SFUL_4404, achb:DVB37_03870, asw:CVS48_27060